A KEGG organism pathway
Organism: Hymenobacter sublimis (Prokaryotes > Bacteria > Bacteroidota > Hymenobacter)
The steps and any description are KEGG's general ones. This genome's genes are matched to them by orthology.
Only part of this genome's gene assignments is listed here.

## Reactions
- 4-Methylcatechol => 2-Hydroxy-5-methyl-cis,cis-muconic semialdehyde. 4-Methylcatechol + Oxygen <=> 2-Hydroxy-5-methyl-cis,cis-muconic semialdehyde (R05295, EC 1.13.11.2). Catalysed by catechol 2,3-dioxygenase: MWH26_19795.
- 2-Hydroxy-5-methyl-cis,cis-muconic semialdehyde => 2-Hydroxy-5-methyl-cis,cis-muconate. 2-Hydroxy-5-methyl-cis,cis-muconic semialdehyde + NAD+ + H2O <=> 2-Hydroxy-5-methyl-cis,cis-muconate + NADH + H+ (R05353, EC 1.2.1.85). Catalysed by aminomuconate-semialdehyde/2-hydroxymuconate-6-semialdehyde dehydrogenase: MWH26_18750.
- 2,3-Dihydroxytoluene => 2-Hydroxy-6-keto-2,4-heptadienoate. 2,3-Dihydroxytoluene + Oxygen <=> 2-Hydroxy-6-keto-2,4-heptadienoate (R04089, EC 1.13.11.2). Catalysed by catechol 2,3-dioxygenase: MWH26_19795.

The pathway described above: Xylene degradation - Hymenobacter sublimis
KEGG pathway hsb00622
Class: Metabolism > Xenobiotics biodegradation and metabolism
